Xylan degradation in Sporisorium scitamineum

Class: Glycan degradation. Proteins placed by automatic annotation (unreviewed entries).

Other members. Genes: SSCI62900.1 (A0A0F7RW79), SSCI68010.1 (A0A0F7RYC0)
